Porphyrin metabolism - Tupaia chinensis (Chinese tree shrew)
KEGG pathway tup00860
Organism: Tupaia chinensis (Chinese tree shrew) (Eukaryotes > Animals > Mammals > Scandentia)
The steps and any description are KEGG's general ones. This genome's genes are matched to them by orthology.
Class: Metabolism > Metabolism of cofactors and vitamins

Porphyrins are a group of chemical compounds with the backbone ring structure consisting of four linked pyrrole units. Metal complexes of porphyrins, as well as those of corrinoids with the one-carbon shorter ring structure, play important biological roles. They include iron-containing heme, magnesium-containing chlorophyll, nickel-containing coenzyme F430 and cobalt-containing cobamide (such as vitamin B12 coenzyme) as shown in this map.

## Heme biosynthesis, animals and fungi, glycine => heme (module M00868, complete in this genome)
Step 1: Glycine => 5-Aminolevulinate. Succinyl-CoA + Glycine <=> 5-Aminolevulinate + CoA + CO2 (R00830, EC 2.3.1.37). Catalysed by 5-aminolevulinate synthase: ALAS2 (102494737), ALAS1 (102501420).
Step 2: 5-Aminolevulinate => Porphobilinogen. 2 5-Aminolevulinate <=> Porphobilinogen + 2 H2O (R00036, EC 4.2.1.24). Catalysed by porphobilinogen synthase: ALAD (102483308).
Step 3: Porphobilinogen => Hydroxymethylbilane. 4 Porphobilinogen + H2O <=> Hydroxymethylbilane + 4 Ammonia (R00084, EC 2.5.1.61). Catalysed by hydroxymethylbilane synthase: HMBS (102493959).
Step 4: Hydroxymethylbilane => Uroporphyrinogen III. Hydroxymethylbilane <=> Uroporphyrinogen III + H2O (R03165, EC 4.2.1.75). Catalysed by uroporphyrinogen-III synthase: UROS (102494843).
Step 5: Uroporphyrinogen III => Coproporphyrinogen III. Uroporphyrinogen III <=> Coproporphyrinogen III + 4 CO2 (R03197, EC 4.1.1.37). Catalysed by uroporphyrinogen decarboxylase: UROD (102468489).
Step 6: Coproporphyrinogen III => Protoporphyrinogen IX. Coproporphyrinogen III + Oxygen <=> Protoporphyrinogen IX + 2 CO2 + 2 H2O (R03220, EC 1.3.3.3). Catalysed by coproporphyrinogen III oxidase: CPOX (102481934).
Step 7: Protoporphyrinogen IX => Protoporphyrin. Protoporphyrinogen IX + 3 Oxygen <=> Protoporphyrin + 3 Hydrogen peroxide (R03222, EC 1.3.3.4). Catalysed by protoporphyrinogen/coproporphyrinogen III oxidase: PPOX (102500267).
Step 8: Protoporphyrin => Heme. Protoporphyrin + Fe2+ <=> Heme + 2 H+ (R00310, EC 4.98.1.1). Catalysed by protoporphyrin/coproporphyrin ferrochelatase: FECH (102482549).

## Heme biosynthesis, bacteria, glutamyl-tRNA => coproporphyrin III => heme (module M00926, partly present)
Step 1: L-Glutamyl-tRNA(Glu) => (S)-4-Amino-5-oxopentanoate. Reaction R04109. No gene is listed for this step.
Step 2: (S)-4-Amino-5-oxopentanoate => 5-Aminolevulinate. Reaction R02272. No gene is listed for this step.
Step 3: 5-Aminolevulinate => Porphobilinogen. Reaction R00036 (ALAD), as in step 2 of module M00868.
Step 4: Porphobilinogen => Hydroxymethylbilane. Reaction R00084 (HMBS), as in step 3 of module M00868.
Step 5: Hydroxymethylbilane => Uroporphyrinogen III. Reaction R03165 (UROS), as in step 4 of module M00868.
Step 6: Uroporphyrinogen III => Coproporphyrinogen III. Reaction R03197 (UROD), as in step 5 of module M00868.
Step 7: Coproporphyrinogen III => Coproporphyrin III. Coproporphyrinogen III + 3 Oxygen <=> Coproporphyrin III + 3 Hydrogen peroxide (R04178, EC 1.3.3.15). Catalysed by protoporphyrinogen/coproporphyrinogen III oxidase: PPOX.
Step 8: Coproporphyrin III => Fe-coproporphyrin III. Fe-coproporphyrin III + 2 H+ <=> Coproporphyrin III + Fe2+ (R11329, EC 4.99.1.9). Catalysed by protoporphyrin/coproporphyrin ferrochelatase: FECH.
Step 9: Fe-coproporphyrin III => Heme. Reaction R11522. No gene is listed for this step.

## Further reactions
L-Glutamate => L-Glutamyl-tRNA(Glu). tRNA(Glu) + L-Glutamate + ATP <=> L-Glutamyl-tRNA(Glu) + Diphosphate + AMP (R05578, EC 6.1.1.17). Catalysed by glutamyl-tRNA synthetase: EARS2 (102497791); bifunctional glutamyl/prolyl-tRNA synthetase: EPRS1 (102472024).
Cob(II)yrinate a,c diamide => Adenosyl cobyrinate a,c diamide. 2 ATP + 2 Cob(II)yrinate a,c diamide + [Reduced NADPH---hemoprotein reductase] <=> 2 Triphosphate + 2 Adenosyl cobyrinate a,c diamide + [Oxidized NADPH---hemoprotein reductase] (R12184, EC 2.5.1.17). Catalysed by cob(I)alamin adenosyltransferase: MMAB (102482858).
Cob(I)yrinate a,c diamide => Adenosyl cobyrinate a,c diamide. Cob(I)yrinate a,c diamide + ATP <=> Adenosyl cobyrinate a,c diamide + Triphosphate (R05220, EC 2.5.1.17). Catalysed by cob(I)alamin adenosyltransferase: MMAB.
Uroporphyrinogen I => Coproporphyrinogen I. Uroporphyrinogen I <=> Coproporphyrinogen I + 4 CO2 (R04972, EC 4.1.1.37). Catalysed by uroporphyrinogen decarboxylase: UROD.
Heme <=> Biliverdin + Fe2+. Heme + 3 [Reduced NADPH---hemoprotein reductase] + 3 Oxygen <=> Biliverdin + CO + Fe2+ + 3 [Oxidized NADPH---hemoprotein reductase] + 3 H2O (R00311, EC 1.14.14.18). Catalysed by heme oxygenase 1: HMOX1 (102485781); heme oxygenase 2: HMOX2 (102472031).
Fe2+ => Fe3+. Oxygen + 4 Fe2+ + 4 H+ <=> 4 Fe3+ + 2 H2O (R00078, EC 1.16.3.1). Catalysed by ferritin heavy chain: FTH1 (102467785), 102493282; ceruloplasmin: CP (102472099), 102473681; ferritin light chain: 102494436; hephaestin: HEPHL1 (102488215), HEPH (102498468); ferritin, mitochondrial: FTMT (102491594); frataxin: FXN (102481422).
Biliverdin => Bilirubin. Bilirubin + NAD+ <=> Biliverdin + NADH + H+ (R02391, EC 1.3.1.24). Catalysed by biliverdin reductase: BLVRA (102476728); biliverdin reductase / flavin reductase: BLVRB (102490802).
Bilirubin => Bilirubin beta-diglucuronide. 2 UDP-glucuronate + Bilirubin <=> 2 UDP + Bilirubin beta-diglucuronide (R02389, EC 2.4.1.17). Catalysed by glucuronosyltransferase: 102470957, 102473539, 102474797, UGT1A8 (102475126), 102475216, 102476237, UGT1A1 (102477060), 102488293, 102496804, 102497785, 102498185, 102499014, 102500546, 102500959, 102501370, UGT2B17 (102501792), UGT2A1 (102502487), 106734159.
Bilirubin beta-diglucuronide => D-Urobilinogen. Bilirubin beta-diglucuronide + 2 H2O + 3 Reduced acceptor <=> D-Urobilinogen + 2 D-Glucuronate + 3 Acceptor (R04979, EC 3.2.1.31). Catalysed by beta-glucuronidase: GUSB (102474349).
Biliverdin => Bilirubin. Bilirubin + NADP+ <=> Biliverdin + NADPH + H+ (R02393, EC 1.3.1.24). Catalysed by biliverdin reductase: BLVRA; biliverdin reductase / flavin reductase: BLVRB.
Heme => Cytochrome c. Cytochrome c <=> Apocytochrome c + Heme (R02480, EC 4.4.1.17). Catalysed by cytochrome c heme-lyase: HCCS (102502642).
Heme => Heme O. Heme + H2O + trans,trans-Farnesyl diphosphate <=> Heme O + Diphosphate (R07411, EC 2.5.1.141). Catalysed by heme o synthase: COX10 (102486064).
Heme O => Heme A. Heme O + H2O + 2 Acceptor <=> Heme A + 2 Reduced acceptor (R07412, EC 1.17.99.9). Catalysed by heme a synthase: COX15 (102497731).
Cob(I)alamin => Cobamide coenzyme. ATP + Cob(I)alamin <=> Triphosphate + Cobamide coenzyme (R01492, EC 2.5.1.17). Catalysed by cob(I)alamin adenosyltransferase: MMAB.
Cobinamide => Adenosyl cobinamide. ATP + Cobinamide <=> Triphosphate + Adenosyl cobinamide (R07268, EC 2.5.1.17). Catalysed by cob(I)alamin adenosyltransferase: MMAB.

## Modules complete in this genome
Heme biosynthesis, animals and fungi, glycine => heme (M00868)
